# Novobiocin biosynthesis - Rhodospirillum centenum
KEGG pathway rce00401
Organism: Rhodospirillum centenum (Prokaryotes > Bacteria > Alphaproteobacteria > Rhodospirillum)
Projected from a reference pathway through KEGG orthologs, so not all of it need apply to this organism.
Class: Metabolism > Biosynthesis of other secondary metabolites

Reactions
* L-Tyrosine <=> 3-(4-Hydroxyphenyl)pyruvate. L-Tyrosine + 2-Oxoglutarate <=> 3-(4-Hydroxyphenyl)pyruvate + L-Glutamate (R00734, EC 2.6.1.1, 2.6.1.9). Catalysed by aspartate aminotransferase: aatA (RC1_1880); histidinol-phosphate aminotransferase: hisC (RC1_4085).
* Prephenate => 3-(4-Hydroxyphenyl)pyruvate. Prephenate + NAD+ <=> 3-(4-Hydroxyphenyl)pyruvate + CO2 + NADH + H+ (R01728, EC 1.3.1.12). Catalysed by cyclohexadieny/prephenate dehydrogenase: tyrA (RC1_4086).
